# Glycolysis / Gluconeogenesis - Australozyma saopauloensis
KEGG pathway asau00010
Organism: Australozyma saopauloensis (Eukaryotes > Fungi > Ascomycetes > Pichiomycetes)
Projected from a reference pathway through KEGG orthologs, so not all of it need apply to this organism.
Class: Metabolism > Carbohydrate metabolism

Glycolysis (Embden-Meyerhof pathway), glucose => pyruvate (module M00001, complete in this genome)
(1) alpha-D-Glucose => alpha-D-Glucose 6-phosphate. ATP + alpha-D-Glucose <=> ADP + alpha-D-Glucose 6-phosphate (R01786, EC 2.7.1.1). Catalysed by hexokinase: HXK2 (88172340), GLK1 (88172565), HXK1 (88174984).
(2) alpha-D-Glucose 6-phosphate <=> D-Fructose 6-phosphate (R13199, EC 5.3.1.9). Catalysed by glucose-6-phosphate isomerase: PGI1 (88173384).
(3) D-Fructose 6-phosphate => D-Fructose 1,6-bisphosphate. ATP + D-Fructose 6-phosphate <=> ADP + D-Fructose 1,6-bisphosphate (R00756, EC 2.7.1.11). Catalysed by 6-phosphofructokinase 1: PFK2 (88172571), PFK1 (88172750).
(4) D-Fructose 1,6-bisphosphate <=> Glycerone phosphate + D-Glyceraldehyde 3-phosphate (R01068, EC 4.1.2.13). Catalysed by fructose-bisphosphate aldolase, class II: FBA1 (88172599).
(5) Glycerone phosphate <=> D-Glyceraldehyde 3-phosphate. D-Glyceraldehyde 3-phosphate <=> Glycerone phosphate (R01015, EC 5.3.1.1). Catalysed by triosephosphate isomerase (TIM): TPI1 (88174890).
(6) D-Glyceraldehyde 3-phosphate <=> 3-Phospho-D-glyceroyl phosphate. D-Glyceraldehyde 3-phosphate + Orthophosphate + NAD+ <=> 3-Phospho-D-glyceroyl phosphate + NADH + H+ (R01061, EC 1.2.1.12). Catalysed by glyceraldehyde 3-phosphate dehydrogenase (phosphorylating): PUMCH_002036 (88173101), PUMCH_002049 (88173114).
(7) 3-Phospho-D-glyceroyl phosphate <=> 3-Phospho-D-glycerate. ATP + 3-Phospho-D-glycerate <=> ADP + 3-Phospho-D-glyceroyl phosphate (R01512, EC 2.7.2.3). Catalysed by phosphoglycerate kinase: PGK1 (88174876).
(8) 3-Phospho-D-glycerate <=> 2-Phospho-D-glycerate. 2-Phospho-D-glycerate <=> 3-Phospho-D-glycerate (R01518, EC 5.4.2.11). Catalysed by 2,3-bisphosphoglycerate-dependent phosphoglycerate mutase: GPM1 (88172773), GPM2 (88174666).
(9) 2-Phospho-D-glycerate <=> Phosphoenolpyruvate. 2-Phospho-D-glycerate <=> Phosphoenolpyruvate + H2O (R00658, EC 4.2.1.11). Catalysed by enolase 1/2/3: ENO1 (88172223).
(10) Phosphoenolpyruvate => Pyruvate. ATP + Pyruvate <=> ADP + Phosphoenolpyruvate (R00200, EC 2.7.1.40). Catalysed by pyruvate kinase: CDC19 (88171952).

Gluconeogenesis, oxaloacetate => fructose-6P (module M00003, complete in this genome)
(1) Oxaloacetate => Phosphoenolpyruvate. ATP + Oxaloacetate <=> ADP + Phosphoenolpyruvate + CO2 (R00341, EC 4.1.1.49). Catalysed by phosphoenolpyruvate carboxykinase (ATP): PCK1 (88175578).
(2) Phosphoenolpyruvate <=> 2-Phospho-D-glycerate. Reaction R00658 (ENO1), as in step 9 of module M00001.
(3) 2-Phospho-D-glycerate <=> 3-Phospho-D-glycerate. Reaction R01518 (GPM1, GPM2), as in step 8 of module M00001.
(4) 3-Phospho-D-glycerate <=> 3-Phospho-D-glyceroyl phosphate. Reaction R01512 (PGK1), as in step 7 of module M00001.
(5) 3-Phospho-D-glyceroyl phosphate <=> D-Glyceraldehyde 3-phosphate. Reaction R01061 (PUMCH_002036, PUMCH_002049), as in step 6 of module M00001.
(6) D-Glyceraldehyde 3-phosphate <=> Glycerone phosphate. Reaction R01015 (TPI1), as in step 5 of module M00001.
(7) Glycerone phosphate + D-Glyceraldehyde 3-phosphate <=> D-Fructose 1,6-bisphosphate. Reaction R01068 (FBA1), as in step 4 of module M00001.
(8) D-Fructose 1,6-bisphosphate => D-Fructose 6-phosphate. D-Fructose 1,6-bisphosphate + H2O <=> D-Fructose 6-phosphate + Orthophosphate (R00762, EC 3.1.3.11). Catalysed by fructose-1,6-bisphosphatase I: FBP1 (88173443).

Pyruvate oxidation, pyruvate => acetyl-CoA (module M00307, complete in this genome)
(1) Pyruvate + Thiamin diphosphate => 2-(alpha-Hydroxyethyl)thiamine diphosphate. Pyruvate + Thiamin diphosphate <=> 2-(alpha-Hydroxyethyl)thiamine diphosphate + CO2 (R00014, EC 1.2.4.1, 4.1.1.1). Catalysed by pyruvate dehydrogenase E1 component subunit alpha: PDA1 (88172461); pyruvate dehydrogenase E1 component subunit beta: PDB1 (88173561); pyruvate decarboxylase: PDC11 (88171704).
(2) 2-(alpha-Hydroxyethyl)thiamine diphosphate + Enzyme N6-(lipoyl)lysine <=> [Dihydrolipoyllysine-residue acetyltransferase] S-acetyldihydrolipoyllysine + Thiamin diphosphate (R03270, EC 1.2.4.1). Catalysed by pyruvate dehydrogenase E1 component subunit alpha: PDA1; pyruvate dehydrogenase E1 component subunit beta: PDB1.
(3) [Dihydrolipoyllysine-residue acetyltransferase] S-acetyldihydrolipoyllysine <=> Acetyl-CoA + Enzyme N6-(dihydrolipoyl)lysine. Acetyl-CoA + Enzyme N6-(dihydrolipoyl)lysine <=> CoA + [Dihydrolipoyllysine-residue acetyltransferase] S-acetyldihydrolipoyllysine (R02569, EC 2.3.1.12). Catalysed by pyruvate dehydrogenase E2 component (dihydrolipoyllysine-residue acetyltransferase): LAT1 (88174676).
- Alternative to steps 1-3: Pyruvate => Acetyl-CoA. Pyruvate + CoA + NAD+ <=> Acetyl-CoA + CO2 + NADH + H+ (R00209, EC 1.2.1.104). Catalysed by pyruvate dehydrogenase E1 component subunit alpha: PDA1; pyruvate dehydrogenase E1 component subunit beta: PDB1; dihydrolipoyl dehydrogenase: LPD1 (88171501); pyruvate dehydrogenase E2 component (dihydrolipoyllysine-residue acetyltransferase): LAT1.
(4) Enzyme N6-(dihydrolipoyl)lysine <=> Enzyme N6-(lipoyl)lysine. Enzyme N6-(dihydrolipoyl)lysine + NAD+ <=> Enzyme N6-(lipoyl)lysine + NADH + H+ (R07618, EC 1.8.1.4). Catalysed by dihydrolipoyl dehydrogenase: LPD1.

Further reactions
- alpha-D-Glucose <=> beta-D-Glucose (R01602, EC 5.1.3.3). Catalysed by aldose 1-epimerase: GAL10 (88172694).
- beta-D-Glucose => beta-D-Glucose 6-phosphate. ATP + beta-D-Glucose <=> ADP + beta-D-Glucose 6-phosphate (R01600, EC 2.7.1.1). Catalysed by hexokinase: HXK2, GLK1, HXK1.
- alpha-D-Glucose 6-phosphate <=> beta-D-Glucose 6-phosphate (R02739, EC 5.1.3.15, 5.3.1.9). Catalysed by glucose-6-phosphate 1-epimerase: PUMCH_003118 (88174182); glucose-6-phosphate isomerase: PGI1.
- alpha-D-Glucose 6-phosphate <=> beta-D-Fructose 6-phosphate (R02740, EC 5.3.1.9). Catalysed by glucose-6-phosphate isomerase: PGI1.
- Acetate => Acetyl-CoA. ATP + Acetate + CoA <=> AMP + Diphosphate + Acetyl-CoA (R00235, EC 6.2.1.1). Catalysed by acetyl-CoA synthetase: ACS2 (88171744), ACS1 (88172641).
- 2-(alpha-Hydroxyethyl)thiamine diphosphate => Acetaldehyde. Acetaldehyde + Thiamin diphosphate <=> 2-(alpha-Hydroxyethyl)thiamine diphosphate (R00755, EC 4.1.1.1). Catalysed by pyruvate decarboxylase: PDC11.
- Acetaldehyde <=> Acetate. Acetaldehyde + NAD+ + H2O <=> Acetate + NADH + H+ (R00710, EC 1.2.1.3). Catalysed by aldehyde dehydrogenase (NAD+): PUMCH_000497 (88171566), ALD5 (88175405), PUMCH_005058 (88176117).
- Ethanol <=> Acetaldehyde. Ethanol + NADP+ <=> Acetaldehyde + NADPH + H+ (R00746, EC 1.1.1.2). Catalysed by alcohol dehydrogenase (NADP+): PUMCH_001626 (88172691).
- Ethanol <=> Acetaldehyde. Ethanol + NAD+ <=> Acetaldehyde + NADH + H+ (R00754, EC 1.1.1.1). Catalysed by S-(hydroxymethyl)glutathione dehydrogenase / alcohol dehydrogenase: FDH3 (88175350); alcohol dehydrogenase, propanol-preferring: ADH2 (88172741), PUMCH_002395 (88173460), ADH1 (88174337), PUMCH_003865 (88174928), PUMCH_004406 (88175466).
- D-Glucose 1-phosphate <=> alpha-D-Glucose 6-phosphate (R00959, EC 5.4.2.2). Catalysed by phosphoglucomutase: PGM2 (88173777), PUMCH_003869 (88174932).

Modules complete in this genome
- Glycolysis, core module involving three-carbon compounds (M00002)
- Gluconeogenesis, oxaloacetate => fructose-6P (M00003)
- Glycolysis (Embden-Meyerhof pathway), glucose => pyruvate (M00001)
- Pyruvate oxidation, pyruvate => acetyl-CoA (M00307)
